Glycolysis in Allorhizobium ampelinum S4

Genome GCF_000016285.1 (Alphaproteobacteria); 11 of 18 orthologous groups present.

- Glk, Glucokinase (COG0837; EC 2.7.1.2): AVI_RS01000 (WP_012654681.1, 340 aa)
  D-glucose + ATP = D-glucose 6-phosphate + ADP + H(+)
- Pgi, Glucose-6-phosphate isomerase (COG0166; EC 5.3.1.9): AVI_RS02160 (WP_015914805.1, 541 aa)
  alpha-D-glucose 6-phosphate = beta-D-fructose 6-phosphate
- PfkA, 6-phosphofructokinase, ATP- or PPi-dependent (COG0205; EC 2.7.1.11;EC 2.7.1.90): AVI_RS11485 (WP_015916519.1, 404 aa)
  beta-D-fructose 6-phosphate + ATP = beta-D-fructose 1,6-bisphosphate + ADP + H(+); beta-D-fructose 6-phosphate + diphosphate = beta-D-fructose 1,6-bisphosphate + phosphate + H(+)
- RbsK, 6-phosphofructokinase, ribokinase family (COG0524; EC 2.7.1.11): AVI_RS00355 (WP_012654559.1, 634 aa), AVI_RS01300 (WP_012654738.1, 330 aa), AVI_RS01905 (WP_015914754.1, 299 aa), AVI_RS02150 (WP_015914803.1, 308 aa), AVI_RS10065 (WP_015916256.1, 321 aa), AVI_RS15355 (WP_015917218.1, 304 aa), AVI_RS24000 (WP_007759465.1, 292 aa), AVI_RS27175 (WP_015918466.1, 308 aa), AVI_RS27205 (WP_015918472.1, 299 aa), AVI_RS27630 (WP_015918554.1, 298 aa)
  beta-D-fructose 6-phosphate + ATP = beta-D-fructose 1,6-bisphosphate + ADP + H(+)
- Fba1, Fructose bisphosphate aldolase, class I (COG3588; EC 4.1.2.13): AVI_RS14445 (WP_015917042.1, 341 aa)
  beta-D-fructose 1,6-bisphosphate = D-glyceraldehyde 3-phosphate + dihydroxyacetone phosphate
- TpiA, Triosephosphate isomerase (COG0149; EC 5.3.1.1): AVI_RS08715 (WP_015916019.1, 256 aa)
  D-glyceraldehyde 3-phosphate = dihydroxyacetone phosphate
- GapA, Glyceraldehyde-3-phosphate dehydrogenase (COG0057; EC 1.2.1.12): AVI_RS14400 (WP_015917033.1, 335 aa)
  D-glyceraldehyde 3-phosphate + phosphate + NAD(+) = (2R)-3-phospho-glyceroyl phosphate + NADH + H(+)
- Pgk, 3-phosphoglycerate kinase (COG0126; EC 2.7.2.3): AVI_RS14440 (WP_015917041.1, 400 aa)
  (2R)-3-phosphoglycerate + ATP = (2R)-3-phospho-glyceroyl phosphate + ADP
- GpmA, Phosphoglycerate mutase, BPG-dependent (COG0588; EC 5.4.2.11): AVI_RS00985 (WP_012654678.1, 211 aa)
  (2R)-2-phosphoglycerate = (2R)-3-phosphoglycerate
- Eno, Enolase (COG0148; EC 4.2.1.11): AVI_RS08225 (WP_015915924.1, 424 aa)
  (2R)-2-phosphoglycerate = phosphoenolpyruvate + H2O
- PykF, Pyruvate kinase (COG0469; EC 2.7.1.40): AVI_RS04780 (WP_015915283.1, 467 aa), AVI_RS14565 (WP_015917065.1, 479 aa), AVI_RS21270 (WP_139192409.1, 499 aa), AVI_RS23885 (WP_012650534.1, 477 aa)
  pyruvate + ATP = phosphoenolpyruvate + ADP + H(+)
Not found in this genome: Hxk (COG5026), OxdD (COG2140), Pfk2 (COG4809), Fba (COG0191), FbaB (COG1830), GpmI (COG0696), ApgM (COG3635)
